D-glycero-D-manno-heptose 7-phosphate biosynthesis in Moritella yayanosii

Class: Carbohydrate biosynthesis. Proteins placed by automatic annotation (unreviewed entries).

Sub-pathway: D-glycero-alpha-D-manno-heptose 7-phosphate and D-glycero-beta-D-manno-heptose 7-phosphate from sedoheptulose 7-phosphate
Step 1 of 1: D-sedoheptulose-7-phosphate isomerase (EC 5.3.1.28). Genes: lpcA (MORIYA_2232, A0A330LPA4)
  2 D-sedoheptulose 7-phosphate = D-glycero-alpha-D-manno-heptose 7-phosphate + D-glycero-beta-D-manno-heptose 7-phosphate [RHEA:27489]
